A KEGG organism pathway
Organism: Elizabethkingia miricola (Prokaryotes > Bacteria > Bacteroidota > Elizabethkingia)
Genes are placed on KEGG's reference pathway by orthology. The organism may not use every step.

[Genes]
  mfd (VO54_02898): Transcription-repair-coupling factor [K03723; EC 5.6.2.4]
  uvrA_1 (VO54_00433): UvrABC system protein [K03701]
  uvrA_2 (VO54_01178): UvrABC system protein [K03701]
  uvrB (VO54_02563): UvrABC system protein [K03702]
  uvrC (VO54_02241): UvrABC system protein [K03703]

This pathway is Nucleotide excision repair - Elizabethkingia miricola.
KEGG pathway elb03420
Class: Genetic Information Processing > Replication and repair
